Pathway: Basal transcription factors - Haloterrigena turkmenica
KEGG pathway htu03022
Organism: Haloterrigena turkmenica (Prokaryotes > Archaea > Methanobacteriota > Haloterrigena)
Derived from the reference map by orthology, which does not show that the pathway is active here.
Class: Genetic Information Processing > Transcription

Genes
Htur_0836: Transcription factor TFIIB cyclin-related protein [K03124]
Htur_2586: Transcription factor TFIIB cyclin-related protein [K03124]
Htur_2440: Transcription factor TFIIB cyclin-related protein [K03124]
Htur_0317: Transcription factor TFIIB cyclin-related protein [K03124]
Htur_0478: Transcription factor TFIIB cyclin-related protein [K03124]
Htur_5247: Transcription factor TFIIB cyclin-related protein [K03124]
Htur_0133: TATA-box binding family protein [K03120]
Htur_0965: Transcription factor TFIIE, alpha subunit [K03136]
Htur_5118: type III restriction protein res subunit [K10843; EC 5.6.2.4]
Htur_3766: helicase c2 [K10844; EC 5.6.2.3]
Htur_0335: DEAD_2 domain protein [K10844; EC 5.6.2.3]
